Organism: Clostridium isatidis. Proteins placed by automatic annotation (unreviewed entries).

Member: beta-ketoacyl-[acyl-carrier-protein] synthase III (EC 2.3.1.180); branched-chain beta-ketoacyl-[acyl-carrier-protein] synthase (EC 2.3.1.300). Genes: fabH (BEN51_08965, A0A343JDK0)
  malonyl-[ACP] + acetyl-CoA + H(+) = 3-oxobutanoyl-[ACP] + CO2 + CoA [RHEA:12080]
  2-methylpropanoyl-CoA + malonyl-[ACP] + H(+) = 4-methyl-3-oxopentanoyl-[ACP] + CO2 + CoA [RHEA:42268]
  3-methylbutanoyl-CoA + malonyl-[ACP] + H(+) = 5-methyl-3-oxohexanoyl-[ACP] + CO2 + CoA [RHEA:42272]
  (2S)-2-methylbutanoyl-CoA + malonyl-[ACP] + H(+) = (4S)-4-methyl-3-oxohexanoyl-[ACP] + CO2 + CoA [RHEA:42276]
Member: 3-oxoacyl-[acyl-carrier-protein] reductase (EC 1.1.1.100). Genes: BEN51_08945 (A0A343JDJ6)
  a (3R)-hydroxyacyl-[ACP] + NADP(+) = a 3-oxoacyl-[ACP] + NADPH + H(+) [RHEA:17397]
Member: beta-ketoacyl-[acyl-carrier-protein] synthase I (EC 2.3.1.41); beta-ketoacyl-[acyl-carrier-protein] synthase II (EC 2.3.1.179). Genes: BEN51_08940 (A0A343JDJ5)
  a fatty acyl-[ACP] + malonyl-[ACP] + H(+) = a 3-oxoacyl-[ACP] + holo-[ACP] + CO2 [RHEA:22836]
  (9Z)-hexadecenoyl-[ACP] + malonyl-[ACP] + H(+) = 3-oxo-(11Z)-octadecenoyl-[ACP] + holo-[ACP] + CO2 [RHEA:55040]
Other members. Genes: acpP (BEN51_05525, A0A343JBP0), acpP (BEN51_08960, A0A343JDJ9), BEN51_08935 (A0A343JG38)

Pathway: fatty acid biosynthesis (lipid metabolism) in Clostridium isatidis.
